Malonyl-CoA biosynthesis in Nitrosospira multiformis ATCC 25196

Class: Lipid metabolism. Proteins placed by automatic annotation (unreviewed entries).

Sub-pathway: malonyl-CoA from acetyl-CoA
Step 1 of 1: biotin carboxylase (EC 6.3.4.14). Genes: Nmul_A2752 (Q2Y5D2)
  N(6)-biotinyl-L-lysyl-[protein] + hydrogencarbonate + ATP = N(6)-carboxybiotinyl-L-lysyl-[protein] + ADP + phosphate + H(+) [RHEA:13501]
Step 1 of 1: acetyl-CoA carboxytransferase (EC 2.1.3.15). Genes: accD (Nmul_A1910, Q2Y7R6)
  N(6)-carboxybiotinyl-L-lysyl-[protein] + acetyl-CoA = N(6)-biotinyl-L-lysyl-[protein] + malonyl-CoA [RHEA:54728]
